LRRC7: predicted functional interactions
Reactome functional interaction network. Organism: Homo sapiens.

- LRRC7 has a predicted functional interaction (classifier score) with CTNND2 (0.93), NTRK2 (0.89).